# Protein biosynthesis > organelle machinery > plastidial ribosome > small ribosomal subunit proteome > component psRPS13 or mtRPS13

Organism: Anthoceros agrestis
Source: MapMan bin assignment (PLAZA 5.0)

Genes assigned to this bin (1):
- AagrBONN_evm.TU.Sc2ySwM_362.140

Identifier: 17.7.2.2.13
Parent bin: Protein biosynthesis > organelle machinery > plastidial ribosome > small ribosomal subunit proteome
